Protein modification > cysteine disulfide formation > endoplasmic reticulum
Solanum lycopersicum, MapMan bin assignment (PLAZA 5.0)

Identifier: 18.12.1
Parent bin: Protein modification > cysteine disulfide formation
Child terms with annotated genes: Protein modification > cysteine disulfide formation > endoplasmic reticulum > thiol-disulfide oxidoreductase (ERO) (1); Protein modification > cysteine disulfide formation > endoplasmic reticulum > protein disulfide isomerase (PDI-M) (1); Protein modification > cysteine disulfide formation > endoplasmic reticulum > protein disulfide isomerase (PDI-B) (2); Protein modification > cysteine disulfide formation > endoplasmic reticulum > protein disulfide isomerase (PDI-L) (8); Protein modification > cysteine disulfide formation > endoplasmic reticulum > protein disulfide isomerase (PDI-A) (3); Protein modification > cysteine disulfide formation > endoplasmic reticulum > protein disulfide isomerase (PDI-S) (1)

Protein modification > cysteine disulfide formation > endoplasmic reticulum > thiol-disulfide oxidoreductase (ERO) (1):
LOC101246644

Protein modification > cysteine disulfide formation > endoplasmic reticulum > protein disulfide isomerase (PDI-M) (1):
LOC101266349

Protein modification > cysteine disulfide formation > endoplasmic reticulum > protein disulfide isomerase (PDI-B) (2):
- LOC101252596 (protein disulfide isomerase-like 5-2)
- LOC101247779 (protein disulfide-isomerase 5-2)

Protein modification > cysteine disulfide formation > endoplasmic reticulum > protein disulfide isomerase (PDI-L) (8):
- LOC101247321 (protein disulfide-isomerase)
- LOC101257163 (protein disulfide isomerase-like 1-4)
- LOC101262499 (protein disulfide isomerase-like 1-6)
- Solyc06g005940.3
- Solyc06g060290.4
- LOC101244079 (protein disulfide-isomerase)
- LOC101257830 (protein disulfide isomerase-like 1-4)
- Solyc06g075210.4

Protein modification > cysteine disulfide formation > endoplasmic reticulum > protein disulfide isomerase (PDI-A) (3):
- Solyc11g069690.3
- LOC101266349 (protein disulfide isomerase-like 2-3)
- LOC101244123 (protein disulfide-isomerase like 2-1)

Protein modification > cysteine disulfide formation > endoplasmic reticulum > protein disulfide isomerase (PDI-S) (1):
- LOC101244123 (protein disulfide-isomerase like 2-1)
